Clusters of the STRING functional association network
Organism: Panicum hallii var. hallii
Each line gives the genes, then the name.

GQ55_6G209000, GQ55_6G250400, GQ55_5G115800, GQ55_5G450700, GQ55_5G487900, GQ55_3G079700, GQ55_3G079800, GQ55_3G135400, GQ55_3G282200, GQ55_3G428400, GQ55_2G280000 -> Mixed, incl. Receptor-like protein 23-like, and Malectin-like domain
GQ55_6G209000, GQ55_6G250400, GQ55_5G487900, GQ55_3G079700, GQ55_3G428400, GQ55_2G280000 -> Mixed, incl. Receptor-like protein 23-like, and Leucine-rich repeats, typical (most populated) subfamily
GQ55_9G066900, GQ55_9G264900, GQ55_9G264800, GQ55_9G266700, GQ55_9G267400, GQ55_9G269600, GQ55_9G272700, GQ55_9G272400, GQ55_9G273600, GQ55_9G270200, GQ55_9G380000, GQ55_9G383800, GQ55_9G474300, GQ55_9G499200, GQ55_9G510700, GQ55_9G581600, GQ55_9G628500, GQ55_7G057700, GQ55_7G088300, GQ55_6G042800, GQ55_5G074100, GQ55_5G266600, GQ55_5G328500, GQ55_4G015400, GQ55_4G157400, GQ55_4G161600, GQ55_4G163400, GQ55_4G163700, GQ55_4G190100, GQ55_4G189900, GQ55_3G191300, GQ55_3G206200, GQ55_3G291200, GQ55_2G087000, GQ55_2G130000, GQ55_2G130200, GQ55_2G416000, GQ55_2G455800, GQ55_1G256500, GQ55_1G437300 -> Complex I biogenesis
GQ55_9G066900, GQ55_9G264900, GQ55_9G264800, GQ55_9G266700, GQ55_9G267400, GQ55_9G269600, GQ55_9G272700, GQ55_9G272400, GQ55_9G273600, GQ55_9G380000, GQ55_9G383800, GQ55_9G474300, GQ55_9G499200, GQ55_9G510700, GQ55_9G581600, GQ55_9G628500, GQ55_7G057700, GQ55_7G088300, GQ55_6G042800, GQ55_5G266600, GQ55_5G328500, GQ55_4G015400, GQ55_3G206200, GQ55_3G291200, GQ55_2G087000, GQ55_2G130000, GQ55_2G416000, GQ55_2G455800, GQ55_1G256500, GQ55_1G437300 -> NADH dehydrogenase complex, and NADH-quinone oxidoreductase, subunit D
GQ55_9G066900, GQ55_9G272700, GQ55_9G380000, GQ55_9G383800, GQ55_9G474300, GQ55_9G499200, GQ55_9G510700, GQ55_9G581600, GQ55_9G628500, GQ55_7G057700, GQ55_7G088300, GQ55_6G042800, GQ55_5G266600, GQ55_5G328500, GQ55_4G015400, GQ55_2G087000, GQ55_2G416000, GQ55_2G455800, GQ55_1G256500, GQ55_1G437300 -> NADH dehydrogenase complex
GQ55_9G066900, GQ55_9G380000, GQ55_9G383800, GQ55_9G499200, GQ55_9G510700, GQ55_9G581600, GQ55_9G628500, GQ55_7G088300, GQ55_6G042800, GQ55_5G328500, GQ55_4G015400, GQ55_2G416000, GQ55_2G455800, GQ55_1G437300 -> Mitochondrial electron transport, NADH to ubiquinone, and NADH dehydrogenase complex
GQ55_9G380000, GQ55_9G510700, GQ55_9G581600, GQ55_6G042800, GQ55_5G328500, GQ55_4G015400, GQ55_2G416000, GQ55_2G455800, GQ55_1G437300 -> Mixed, incl. Mitochondrial electron transport, NADH to ubiquinone, and NADH ubiquinone oxidoreductase subunit NDUFA12
GQ55_9G264800, GQ55_9G266700, GQ55_9G267400, GQ55_9G269600, GQ55_3G206200 -> Mixed, incl. NADH-ubiquinone/plastoquinone oxidoreductase, chain 3, and NADH dehydrogenase
GQ55_5G115800, GQ55_5G450700, GQ55_3G079800, GQ55_3G135400, GQ55_3G282200 -> Mixed, incl. Malectin domain, and Receptor-like protein 23-like
GQ55_9G270200, GQ55_4G157400, GQ55_4G161600, GQ55_4G163400, GQ55_4G163700, GQ55_4G189900, GQ55_2G130200 -> Mixed, incl. Plastoquinone, and NADH-ubiquinone oxidoreductase chain 4L/K
GQ55_9G112600, GQ55_9G265000, GQ55_9G264100, GQ55_9G264600, GQ55_9G269900, GQ55_9G273100, GQ55_5G139200, GQ55_5G366800, GQ55_4G022500, GQ55_4G022300, GQ55_4G023100, GQ55_4G159800, GQ55_4G161700, GQ55_4G163300, GQ55_4G164000, GQ55_4G163900, GQ55_4G163200, GQ55_4G169200, GQ55_1G159000 -> Oxidoreduction-driven active transmembrane transporter activity
GQ55_9G112600, GQ55_9G265000, GQ55_5G139200, GQ55_4G022500, GQ55_4G022300, GQ55_4G161700, GQ55_4G163300, GQ55_4G163900, GQ55_4G163200, GQ55_4G169200, GQ55_1G159000 -> NADH dehydrogenase (ubiquinone) activity
GQ55_9G112600, GQ55_9G265000, GQ55_5G139200, GQ55_4G022300, GQ55_1G159000 -> Mixed, incl. NADH-ubiquinone/plastoquinone oxidoreductase, chain 3, and NADH-plastoquinone oxidoreductase, subunit I
GQ55_9G264100, GQ55_9G269900, GQ55_9G273100, GQ55_5G366800, GQ55_4G159800 -> Cytochrome-c oxidase activity, and Cytochrome b6, PetB
GQ55_9G272100, GQ55_4G157500, GQ55_4G022700, GQ55_4G163500, GQ55_4G169300 -> Plastoquinone, and NADH-quinone oxidoreductase, chain M/4
GQ55_9G042000, GQ55_9G067900, GQ55_9G266800, GQ55_9G268800, GQ55_9G271800, GQ55_9G332200, GQ55_9G454600, GQ55_9G506700, GQ55_9G566400, GQ55_8G031400, GQ55_7G123100, GQ55_7G198600, GQ55_7G346100, GQ55_6G062000, GQ55_6G287600, GQ55_5G006600, GQ55_5G066300, GQ55_5G185800, GQ55_5G245500, GQ55_5G510200, GQ55_4G342700, GQ55_4G346900, GQ55_4G347100, GQ55_3G037700, GQ55_2G207200, GQ55_3G196900, GQ55_3G265500, GQ55_2G064800, GQ55_2G104100, GQ55_2G318500, GQ55_2G437300, GQ55_1G241900, GQ55_1G296300, GQ55_1G434400 -> Cytochrome complex, and Cytochrome c, class IA/ IB
GQ55_9G042000, GQ55_9G067900, GQ55_9G266800, GQ55_9G268800, GQ55_9G271800, GQ55_9G454600, GQ55_9G506700, GQ55_9G566400, GQ55_8G031400, GQ55_7G123100, GQ55_7G198600, GQ55_7G346100, GQ55_6G062000, GQ55_6G287600, GQ55_5G006600, GQ55_5G185800, GQ55_5G245500, GQ55_5G510200, GQ55_4G342700, GQ55_4G347100, GQ55_3G037700, GQ55_2G207200, GQ55_2G064800, GQ55_2G318500, GQ55_2G437300, GQ55_1G241900, GQ55_1G296300, GQ55_1G434400 -> Cytochrome complex, and Peptidase M16, C-terminal
GQ55_9G067900, GQ55_9G266800, GQ55_9G268800, GQ55_9G271800, GQ55_9G454600, GQ55_9G506700, GQ55_8G031400, GQ55_7G123100, GQ55_7G198600, GQ55_7G346100, GQ55_6G062000, GQ55_6G287600, GQ55_5G006600, GQ55_5G185800, GQ55_5G245500, GQ55_4G342700, GQ55_3G037700, GQ55_2G064800, GQ55_1G241900, GQ55_1G296300, GQ55_1G434400 -> Cytochrome complex
GQ55_9G266800, GQ55_9G268800, GQ55_9G271800, GQ55_9G454600, GQ55_7G198600, GQ55_7G346100, GQ55_6G287600, GQ55_5G245500, GQ55_4G342700, GQ55_3G037700, GQ55_1G241900 -> Respiratory chain complex IV, and Respiratory chain complex III
GQ55_9G266800, GQ55_9G268800, GQ55_9G271800, GQ55_6G287600, GQ55_1G241900 -> Cytochrome-c oxidase activity, and Cytochrome b/b6, C-terminal
GQ55_9G454600, GQ55_7G198600, GQ55_5G245500, GQ55_4G342700, GQ55_3G037700 -> Cytochrome c oxidase, subunit Vb, and Cytochrome oxidase c subunit VIb
GQ55_9G067900, GQ55_9G506700, GQ55_8G031400, GQ55_7G123100, GQ55_6G062000, GQ55_5G006600, GQ55_5G185800, GQ55_2G064800, GQ55_1G296300, GQ55_1G434400 -> Mitochondrial respiratory chain complex III, and Respiratory chain complex IV
GQ55_6G217800, GQ55_5G259600, GQ55_5G472100, GQ55_4G204700, GQ55_1G301200 -> Mixed, incl. Structural constituent of cell wall, and Malectin domain
GQ55_9G067900, GQ55_9G506700, GQ55_8G031400, GQ55_2G064800, GQ55_1G434400 -> Mitochondrial respiratory chain complex III
GQ55_9G042000, GQ55_9G566400, GQ55_5G510200, GQ55_4G347100, GQ55_2G318500 -> Cytochrome b-c1 complex subunit 7, and Peptidase M16, C-terminal
GQ55_9G129300, GQ55_9G268400, GQ55_9G268600, GQ55_9G407500, GQ55_6G197500, GQ55_6G246900, GQ55_5G049100, GQ55_5G149300, GQ55_5G157600, GQ55_5G170500, GQ55_5G189000, GQ55_4G008700, GQ55_3G186400, GQ55_3G227900, GQ55_3G485500, GQ55_2G125200, GQ55_2G319800, GQ55_2G354900, GQ55_2G367800, GQ55_2G453600, GQ55_1G236100, GQ55_1G267600 -> NADH dehydrogenase complex, and Gamma carbonic anhydrase-like
GQ55_9G129300, GQ55_9G268400, GQ55_9G268600, GQ55_9G407500, GQ55_6G197500, GQ55_5G049100, GQ55_5G149300, GQ55_5G157600, GQ55_4G008700, GQ55_3G186400, GQ55_3G227900, GQ55_2G125200, GQ55_2G319800, GQ55_2G354900, GQ55_2G367800, GQ55_1G236100, GQ55_1G267600 -> NADH dehydrogenase complex, and Gamma carbonic anhydrase-like
GQ55_9G129300, GQ55_9G407500, GQ55_6G197500, GQ55_5G149300, GQ55_4G008700, GQ55_3G227900, GQ55_2G125200, GQ55_2G319800, GQ55_2G354900, GQ55_2G367800, GQ55_1G236100, GQ55_1G267600 -> NADH dehydrogenase complex
GQ55_6G197500, GQ55_5G149300, GQ55_4G008700, GQ55_3G227900, GQ55_2G354900, GQ55_2G367800 -> NADH dehydrogenase complex
GQ55_9G587700, GQ55_8G241400, GQ55_4G034000, GQ55_1G031000, GQ55_1G099900 -> Mixed, incl. Malectin-like domain, and Twin-arginine translocation pathway, signal sequence
GQ55_9G390200, GQ55_5G174200, GQ55_5G262700, GQ55_5G418700, GQ55_4G369300, GQ55_3G054800 -> Mitochondrial respiratory chain complex I assembly
GQ55_9G153900, GQ55_8G207800, GQ55_3G462600, GQ55_1G040100, GQ55_1G076200 -> Receptor-like protein 23-like, and Leucine-rich repeat, typical subtype
GQ55_9G010900, GQ55_9G372800, GQ55_7G109400, GQ55_7G125500, GQ55_7G210200, GQ55_7G210400, GQ55_6G262100, GQ55_5G130800, GQ55_5G130600, GQ55_4G075500, GQ55_2G311100 -> RPM1-interacting protein 4/NOI4, and ADP binding
GQ55_9G010900, GQ55_9G372800, GQ55_7G210200, GQ55_7G210400, GQ55_6G262100, GQ55_2G311100 -> Mixed, incl. RPM1-interacting protein 4/NOI4, and Leucine Rich repeats (2 copies)
GQ55_9G051600, GQ55_9G161000, GQ55_9G226800, GQ55_9G567000, GQ55_6G251900, GQ55_5G158000, GQ55_5G416300, GQ55_4G118200, GQ55_2G044100, GQ55_2G402700, GQ55_1G075700, GQ55_1G075500 -> Mixed, incl. Disease resistance protein, RPW8-like, and Specification of plant organ number
GQ55_9G093600, GQ55_9G241700, GQ55_9G262500, GQ55_9G268100, GQ55_9G267700, GQ55_9G265600, GQ55_9G268700, GQ55_9G266300, GQ55_9G270400, GQ55_9G269400, GQ55_9G271900, GQ55_9G274100, GQ55_9G334200, GQ55_9G521700, GQ55_9G565000, GQ55_8G160000, GQ55_6G088100, GQ55_6G227900, GQ55_5G047600, GQ55_5G079000, GQ55_5G202200, GQ55_5G215500, GQ55_5G248000, GQ55_5G457100, GQ55_4G014500, GQ55_4G156700, GQ55_4G157700, GQ55_4G156800, GQ55_4G156500, GQ55_4G157800, GQ55_1G162000, GQ55_4G166700, GQ55_4G168000, GQ55_4G167800, GQ55_4G169000, GQ55_4G166600, GQ55_4G167900, GQ55_4G170100, GQ55_4G156600, GQ55_3G155900, GQ55_3G168100, GQ55_3G178300, GQ55_3G235500, GQ55_3G331800, GQ55_2G111900, GQ55_2G368800, GQ55_2G369500, GQ55_2G376900, GQ55_1G350900, GQ55_1G359600, GQ55_1G390100 -> ATP biosynthetic process
GQ55_9G093600, GQ55_9G262500, GQ55_9G268100, GQ55_9G267700, GQ55_9G265600, GQ55_9G268700, GQ55_9G266300, GQ55_9G270400, GQ55_9G269400, GQ55_9G271900, GQ55_9G274100, GQ55_9G334200, GQ55_9G521700, GQ55_9G565000, GQ55_6G088100, GQ55_6G227900, GQ55_5G202200, GQ55_5G215500, GQ55_5G248000, GQ55_5G457100, GQ55_4G014500, GQ55_4G156700, GQ55_4G157700, GQ55_4G156800, GQ55_4G156500, GQ55_4G157800, GQ55_1G162000, GQ55_4G166700, GQ55_4G168000, GQ55_4G169000, GQ55_4G166600, GQ55_4G167900, GQ55_4G170100, GQ55_4G156600, GQ55_3G155900, GQ55_3G168100, GQ55_3G178300, GQ55_3G235500, GQ55_3G331800, GQ55_2G111900, GQ55_2G368800, GQ55_2G369500, GQ55_2G376900, GQ55_1G359600, GQ55_1G390100 -> Proton-transporting ATP synthase complex
GQ55_9G093600, GQ55_9G262500, GQ55_9G268100, GQ55_9G267700, GQ55_9G265600, GQ55_9G268700, GQ55_9G266300, GQ55_9G270400, GQ55_9G269400, GQ55_9G271900, GQ55_9G334200, GQ55_9G521700, GQ55_9G565000, GQ55_6G088100, GQ55_6G227900, GQ55_5G202200, GQ55_5G248000, GQ55_5G457100, GQ55_4G014500, GQ55_4G156700, GQ55_4G157700, GQ55_4G156800, GQ55_4G156500, GQ55_4G157800, GQ55_4G166700, GQ55_4G168000, GQ55_4G169000, GQ55_4G166600, GQ55_4G167900, GQ55_4G170100, GQ55_4G156600, GQ55_3G155900, GQ55_3G168100, GQ55_3G178300, GQ55_3G331800, GQ55_2G111900, GQ55_2G369500, GQ55_2G376900, GQ55_1G359600, GQ55_1G390100 -> Proton-transporting ATP synthase complex
GQ55_9G267700, GQ55_9G265600, GQ55_9G268700, GQ55_9G269400, GQ55_9G334200, GQ55_9G521700, GQ55_4G014500, GQ55_4G156700, GQ55_4G156800, GQ55_4G156500, GQ55_4G168000, GQ55_4G169000, GQ55_4G167900, GQ55_4G156600, GQ55_3G155900, GQ55_3G331800, GQ55_2G376900, GQ55_1G390100 -> Proton channel activity
GQ55_9G226800, GQ55_5G416300, GQ55_2G402700, GQ55_1G075700, GQ55_1G075500 -> Mixed, incl. Specification of plant organ number, and Disease resistance protein, RPW8-like
